# Naphthalene degradation - Shewanella acanthi
KEGG pathway sach00626
Organism: Shewanella acanthi (Prokaryotes > Bacteria > other Gammaproteobacteria > Shewanella)
Genes are placed on KEGG's reference pathway by orthology. The organism may not use every step.
Only part of this genome's gene assignments is listed here.
Class: Metabolism > Xenobiotics biodegradation and metabolism

## Reactions
* 1-Hydroxymethylnaphthalene => 1-Naphthaldehyde. 1-Hydroxymethylnaphthalene + NAD+ <=> 1-Naphthaldehyde + NADH + H+ (R06917, EC 1.1.1.1). Catalysed by alcohol dehydrogenase: yiaY (K0H61_12285).
* (2-Naphthyl)methanol => 2-Naphthaldehyde. (2-Naphthyl)methanol + NAD+ <=> 2-Naphthaldehyde + NADH + H+ (R06927, EC 1.1.1.1). Catalysed by alcohol dehydrogenase: yiaY.
